A KEGG organism pathway
Organism: Natrinema zhouii (Prokaryotes > Archaea > Methanobacteriota > Natrinema)
Projected from a reference pathway through KEGG orthologs, so not all of it need apply to this organism.

Reaction sequence 1 (genes listed for only part of it):
(1) Acetyl-CoA <=> Acetoacetyl-CoA. 2 Acetyl-CoA <=> CoA + Acetoacetyl-CoA (R00238, EC 2.3.1.9). Catalysed by acetyl-CoA C-acetyltransferase: HYG81_14350, HYG81_22770, HYG81_22985, HYG81_24715, HYG81_06680, HYG81_16830, HYG81_22550, HYG81_23665.
(2) Acetoacetyl-CoA + Acetyl-CoA => (S)-3-Hydroxy-3-methylglutaryl-CoA. (S)-3-Hydroxy-3-methylglutaryl-CoA + CoA <=> Acetyl-CoA + H2O + Acetoacetyl-CoA (R01978, EC 2.3.3.10). Catalysed by hydroxymethylglutaryl-CoA synthase: HYG81_24720, HYG81_01820, HYG81_06675.
(3) (S)-3-Hydroxy-3-methylglutaryl-CoA => (R)-Mevalonate. (R)-Mevalonate + CoA + 2 NADP+ <=> (S)-3-Hydroxy-3-methylglutaryl-CoA + 2 NADPH + 2 H+ (R02082, EC 1.1.1.34). Catalysed by hydroxymethylglutaryl-CoA reductase (NADPH): hmgA (HYG81_12750).
(4) (R)-Mevalonate => (R)-5-Phosphomevalonate. ATP + (R)-Mevalonate <=> ADP + (R)-5-Phosphomevalonate (R02245, EC 2.7.1.36). Catalysed by mevalonate kinase: mvk (HYG81_01030).
(5) (R)-5-Phosphomevalonate => trans-Anhydromevalonate 5-phosphate. Reaction R12894. No gene is listed for this step.
(6) trans-Anhydromevalonate 5-phosphate => Isopentenyl phosphate. Reaction R12895. No gene is listed for this step.
- Alternative to steps 5-6: (R)-5-Phosphomevalonate => Isopentenyl phosphate. (R)-5-Phosphomevalonate + ATP <=> Isopentenyl phosphate + ADP + Orthophosphate + CO2 (R10561, EC 4.1.1.99). Catalysed by phosphomevalonate decarboxylase: HYG81_17075.
(7) From the product of step 3: (R)-Mevalonate => (R)-Mevalonate 3-phosphate. Reaction R10779. No gene is listed for this step.
(8) (R)-Mevalonate 3-phosphate => (R)-Mevalonate 3,5-bisphosphate. Reaction R10780. No gene is listed for this step.
(9) (R)-Mevalonate 3,5-bisphosphate => Isopentenyl phosphate. Reaction R10781. No gene is listed for this step.
(10) Isopentenyl phosphate => Isopentenyl diphosphate. ATP + Isopentenyl phosphate <=> ADP + Isopentenyl diphosphate (R10093, EC 2.7.4.26). Catalysed by isopentenyl phosphate kinase: HYG81_01025.
(11) Isopentenyl diphosphate <=> Dimethylallyl diphosphate (R01123, EC 5.3.3.2). Catalysed by isopentenyl-diphosphate Delta-isomerase: HYG81_12275, fni (HYG81_20535), fni (HYG81_20860), fni (HYG81_25120).

Reaction sequence 2:
(1) Dimethylallyl diphosphate + Isopentenyl diphosphate => Geranyl diphosphate. Dimethylallyl diphosphate + Isopentenyl diphosphate <=> Diphosphate + Geranyl diphosphate (R01658, EC 2.5.1.1). Catalysed by geranylgeranyl diphosphate synthase, type I: HYG81_08780, HYG81_22130, HYG81_24925, HYG81_00990, HYG81_17105.
(2) Geranyl diphosphate + Isopentenyl diphosphate => trans,trans-Farnesyl diphosphate. Geranyl diphosphate + Isopentenyl diphosphate <=> Diphosphate + trans,trans-Farnesyl diphosphate (R02003, EC 2.5.1.10). Catalysed by geranylgeranyl diphosphate synthase, type I: HYG81_08780, HYG81_22130, HYG81_24925, HYG81_00990, HYG81_17105.
(3) trans,trans-Farnesyl diphosphate + Isopentenyl diphosphate => Geranylgeranyl diphosphate. trans,trans-Farnesyl diphosphate + Isopentenyl diphosphate <=> Diphosphate + Geranylgeranyl diphosphate (R02061, EC 2.5.1.29). Catalysed by geranylgeranyl diphosphate synthase, type I: HYG81_08780, HYG81_22130, HYG81_24925, HYG81_00990, HYG81_17105.

Further reactions:
- trans,trans-Farnesyl diphosphate => di-trans,poly-cis-Undecaprenyl diphosphate. trans,trans-Farnesyl diphosphate + 8 Isopentenyl diphosphate <=> di-trans,poly-cis-Undecaprenyl diphosphate + 8 Diphosphate (R06447, EC 2.5.1.31). Catalysed by undecaprenyl diphosphate synthase: HYG81_07650.
- Geranylgeranyl diphosphate => tritrans,heptacis-Undecaprenyl diphosphate. Geranylgeranyl diphosphate + 7 Isopentenyl diphosphate <=> 7 Diphosphate + tritrans,heptacis-Undecaprenyl diphosphate (R09730, EC 2.5.1.89). Catalysed by tritrans,polycis-undecaprenyl-diphosphate synthase [geranylgeranyl-diphosphate specific]: uppS (HYG81_07640).

The pathway described above: Terpenoid backbone biosynthesis - Natrinema zhouii
KEGG pathway nay00900
Class: Metabolism > Metabolism of terpenoids and polyketides

Modules complete in this genome:
- C10-C20 isoprenoid biosynthesis, bacteria (M00364)
- C10-C20 isoprenoid biosynthesis, archaea (M00365)
- C5 isoprenoid biosynthesis, mevalonate pathway, archaea (M00849)
